L-arginine biosynthesis in Origma solitaria

Class: Amino-acid biosynthesis. Proteins placed by automatic annotation (unreviewed entries).

Sub-pathway: L-arginine from L-ornithine and carbamoyl phosphate
Step 2 of 3: argininosuccinate synthase (EC 6.3.4.5). Genes: Ass1 (ORISOL_R09153, A0A7K6D6Q4)
  L-citrulline + L-aspartate + ATP = 2-(N(omega)-L-arginino)succinate + AMP + diphosphate + H(+) [RHEA:10932]
